Glycine cleavage in Alkalilimnicola ehrlichii MLHE-1

Genome GCF_000014785.1 (Gammaproteobacteria); 5 of 5 orthologous groups present.

- GcvP1, Glycine cleavage system protein P (pyridoxal-binding), N-terminal domain (COG0403; EC 1.4.4.2): MLG_RS13025 (WP_011630311.1, 460 aa)
  N(6)-[(R)-lipoyl]-L-lysyl-[glycine-cleavage complex H protein] + glycine + H(+) = N(6)-[(R)-S(8)-aminomethyldihydrolipoyl]-L-lysyl-[glycine-cleavage complex H protein] + CO2
- GcvP2, Glycine cleavage system protein P (pyridoxal-binding), C-terminal domain (COG1003; EC 1.4.4.2): MLG_RS13035 (WP_011630313.1, 511 aa)
  N(6)-[(R)-lipoyl]-L-lysyl-[glycine-cleavage complex H protein] + glycine + H(+) = N(6)-[(R)-S(8)-aminomethyldihydrolipoyl]-L-lysyl-[glycine-cleavage complex H protein] + CO2
- GcvT, Glycine cleavage system protein T (aminomethyltransferase) (COG0404; EC 2.1.2.10): MLG_RS13015 (WP_011630309.1, 364 aa)
  N(6)-[(R)-S(8)-aminomethyldihydrolipoyl]-L-lysyl-[protein] + (6S)-5,6,7,8-tetrahydrofolate = N(6)-[(R)-dihydrolipoyl]-L-lysyl-[protein] + (6R)-5,10-methylene-5,6,7,8-tetrahydrofolate + NH4(+)
- GcvH, Glycine cleavage system protein H (lipoate-binding) (COG0509): MLG_RS13020 (WP_011630310.1, 130 aa)
- Lpd, Dihydrolipoyl dehydrogenase (COG1249; EC 1.8.1.4): MLG_RS01355 (WP_011628022.1, 593 aa), MLG_RS03865 (WP_011628500.1, 473 aa), MLG_RS04710 (WP_198003241.1, 465 aa), MLG_RS06025 (WP_011628925.1, 469 aa), MLG_RS12815 (WP_011630267.1, 451 aa), MLG_RS13180 (WP_011630340.1, 474 aa)
  N(6)-[(R)-dihydrolipoyl]-L-lysyl-[protein] + NAD(+) = N(6)-[(R)-lipoyl]-L-lysyl-[protein] + NADH + H(+)
